Purine salvage in Herminiimonas arsenicoxydans

Genome GCA_000026125.1 (Betaproteobacteria); 1 of 5 orthologous groups present.

- Hpt1, Hypoxanthine phosphoribosyltransferase (COG2236; EC  2.4.2.8;EC 2.4.2.22): HEAR1276 (CAL61450.1, 178 aa)
Not found in this genome: DeoD (COG0813), XapA (COG0005), Apt (COG0503), HptA (COG0634)
